Organism: Mus musculus
Source: Rat Genome Database disease ontology annotations
Evidence codes: ISO sequence orthology

Genes annotated directly (3):
- Notch1 (notch 1): ISO from ClinVar PMID:27283355
- Notch2 (notch 2): ISO from ClinVar PMID:27283355
- Pik3ca (phosphatidylinositol-4,5-bisphosphate 3-kinase catalytic subunit alpha): ISO from ClinVar PMID:22949682

Further genes annotated to more specific terms (2):
Tgfbr1 Nlrp1a

Disease: keratoacanthoma
A benign, non-neoplastic, usually self-limiting epithelial lesion closely resembling squamous cell carcinoma clinically and histopathologically. It occurs in solitary, multiple, and eruptive forms. The solitary and multiple forms occur on sunlight exposed areas and are identical histologically; they affect primarily white males. The eruptive form usually involves both sexes and appears as a generalized papular eruption.
Identifier: DOID:3149
Synonyms: Keratoacanthomas
Parent terms: is a skin squamous cell carcinoma
Child terms with annotated genes: Ferguson-Smith tumor (1); Multiple Self-healing Palmoplantar Carcinoma (1)
